One subsystem of Gut microbiome atlas model msp_0311, a genome-scale metabolic model of unclassified Clostridiales 5 (metagenomic species pangenome msp_0311): 7 reactions.
The model file names no subsystems; reactions are grouped by the subsystem or pathway that their identifiers have in BiGG, VMH, KEGG or MetaCyc, so a group may be only a fragment of its pathway.

- ATP + Pyruvate + H2CO3 <=> ADP + Phosphate + Oxaloacetate + H+ in the cytosol. Pyruvate:carbon-dioxide ligase (ADP-forming) (EC 6.4.1.1), no gene assigned.
- NAD + Isocitrate => NADH + CO2 + 2-Oxoglutarate in the cytosol. Isocitrate:NAD+ oxidoreductase (decarboxylating) (EC 1.1.1.41, 1.1.1.286), no gene assigned.
- CoA + 2-Oxoglutarate + 2 Oxidizedferredoxin => CO2 + 2 H+ + Succinyl-CoA + 2 Reducedferredoxin in the cytosol. 2-oxoglutarate:ferredoxin oxidoreductase (decarboxylating) (EC 1.2.7.3), no gene assigned.
- L-Malate <=> H2O + Fumarate in the cytosol. (S)-Malate hydro-lyase (EC 4.2.1.2), no gene assigned.
- Succinate + Q <=> Fumarate + QH2 in the cytosol. Succinate:ubiquinone oxidoreductase (EC 1.3.5.1), no gene assigned.
- Citrate <=> H2O + cis-Aconitate in the cytosol. citrate hydro-lyase (EC 4.2.1.3, 4.2.1.4), no gene assigned.
- Isocitrate <=> H2O + cis-Aconitate in the cytosol. isocitrate hydro-lyase (EC 4.2.1.3), no gene assigned.

Subsystem: Citrate cycle (TCA cycle)